A KEGG organism pathway
Organism: Tannerella serpentiformis (Prokaryotes > Bacteria > Bacteroidota > Tannerella)
Genes are placed on KEGG's reference pathway by orthology. The organism may not use every step.
Only part of this genome's gene assignments is listed here.

[Genes]
  BCB71_11365: tRNA 2-thiouridine(34) synthase MnmA [K00566; EC 2.8.1.13]

Name of this pathway: Sulfur relay system - Tannerella serpentiformis
KEGG pathway toh04122
Class: Genetic Information Processing > Folding, sorting and degradation

Ubiquitin and ubiquitin-like proteins (Ubls) are signalling messengers that control many cellular functions, such as cell proliferation, apoptosis, and DNA repair. It is suggested that Ub-protein modification evolved from prokaryotic sulfurtransfer systems. Molybdenum cofactor (Moco) and thiamin are sulfur-containing cofactors whose biosynthesis includes a key sulfur transfer step that uses unique sulfur carrier proteins, MoaD and ThiS. Ubiquitin, MoaD, and ThiS are all structurally related proteins whose C-termini are activated through adenylation by homologous E1-like enzymes. s2T biosynthesis may share similar chemistry with Moco and thiamin synthesis. In Saccharomyces cerevisiae, Urm1 and Uba4 function as part of a ubl protein conjugation system, though they have sequence homology to bacterial sulfur-transfer enzymes and the ability to function in sulfur transfer.
